Organism: Spirochaeta africana DSM 8902, genome GCF_000242595.2 (Spirochaetota); 9 of 16 orthologous groups of one pathway present.

- GltA, Citrate synthase (COG0372; EC 2.3.3.16): SPIAF_RS13410 (WP_014456710.1, 472 aa)
- AcnA, Aconitase A (COG1048; EC 4.2.1.3): SPIAF_RS08590 (WP_014455778.1, 905 aa)
- IcdM, Isocitrate dehydrogenase (COG2838; EC 1.1.1.42): SPIAF_RS06075 (WP_041397748.1, 751 aa)
- LeuB, Isocitrate dehydrogenase (COG0473; EC 1.1.1.42): SPIAF_RS13680 (WP_014456763.1, 362 aa)
- SucD, Succinyl-CoA synthetase, alpha subunit (COG0074; EC 6.2.1.5): SPIAF_RS00665 (WP_014454238.1, 293 aa)
- SucC, Succinyl-CoA synthetase, beta subunit (COG0045; EC 6.2.1.5): SPIAF_RS00660 (WP_014454237.1, 408 aa)
- FumC, Fumarase hydratase, class II (COG0114; EC 4.2.1.2): SPIAF_RS08965 (WP_014455852.1, 458 aa)
- Mdh, Malate dehydrogenase (COG0039; EC 1.1.1.37): SPIAF_RS11355 (WP_014456307.1, 320 aa)
- AllD, Malate dehydrogenase (COG2055; EC 1.1.1.37): SPIAF_RS01395 (WP_014454384.1, 338 aa), SPIAF_RS14170 (WP_014456862.1, 366 aa)
Not found in this genome: AcnB (COG1049), Icd (COG0538), SucA (COG0567), SdhA (COG1053), SdhB/FrdB (COG0479), TtdA (COG1951), FumA (COG1838)

Pathway or system: TCA cycle.
